Organism: Vitis vinifera

Inferred computationally, by protein orthology, from the curated rice pathway; names of forms and residue numbers follow that pathway's proteins.

Steps (the source gives no order):

Step 1: Conversion of L-Glu to L-Asp
Equation: L-Glu + OA -> L-Asp + 2OG
Compartment: plastid stroma
Catalysed by: aspartate aminotransferase, L-aspartate:2-oxoglutarate transaminase activity (EC 2.6.1.1)
Where:
  L-Glu = L-glutamate(1-)
  OA = oxaloacetate(2-)
  L-Asp = L-aspartate(1-)
  2OG = 2-oxoglutarate(2-)
  aspartate aminotransferase = any of Vitvi11g00318, Vitvi12g00158, Vitvi04g00537, Homologues of Aminotransferase
  Homologues of Aminotransferase = any of Vitvi07g01783, Vitvi18g00362
Follows, from another pathway: Asparaginase

Step 2: Formation of L-Asn catalyzed by asparagine synthase
Equation: L-Gln + L-Asp + ATP + H2O -> PPi + L-Glu + L-Asn + AMP
Compartment: cytosol
Catalysed by: Vitvi07g04555, asparagine synthase (glutamine-hydrolyzing) activity (EC 6.3.5.4)
Where:
  L-Gln = L-glutamine zwitterion
  L-Asn = L-asparagine zwitterion
Follows, from another pathway: Aspartate aminotransferase

Step 3: Formation of L-Asn catalyzed by aspartate-ammonia ligase
Equation: L-Asp + NH3 + ATP -> PPi + L-Asn + AMP
Compartment: cytosol
Catalysed by: Vitvi07g04555, aspartate-ammonia ligase activity (EC 6.3.1.1)

Participating genes (6): Vitvi04g00537, Vitvi07g01783, Vitvi07g04555, Vitvi11g00318, Vitvi12g00158, Vitvi18g00362

Name of the pathway: Asparagine biosynthesis
Plant Reactome R-VVN-1119553; GO: obsolete L-asparagine biosynthetic process from oxaloacetate (GO:0019266)

Parent pathway: Amino acid biosynthesis